Organism: Acaromyces ingoldii. Proteins placed by automatic annotation (unreviewed entries).

Sub-pathway: CDP-diacylglycerol from sn-glycerol 3-phosphate
Step 3 of 3: phosphatidate cytidylyltransferase (EC 2.7.7.41). Genes: FA10DRAFT_281953 (A0A316YGH4)
  a 1,2-diacyl-sn-glycero-3-phosphate + CTP + H(+) = a CDP-1,2-diacyl-sn-glycerol + diphosphate [RHEA:16229]

Not placed at a step:
Other members. Genes: FA10DRAFT_84463 (A0A316YVN6)

Pathway: CDP-diacylglycerol biosynthesis (phospholipid metabolism) in Acaromyces ingoldii.
